MapMan bin: Protein modification > phosphorylation > protein serine/threonine phosphatase superfamily > PPM/PP2C Mn/Mg-dependent phosphatase families > clade C phosphatase
Species: Oryza sativa Kitaake
Database: MapMan bin assignment (PLAZA 5.0)
Identifier: 18.4.25.2.3
Parent bin: Protein modification > phosphorylation > protein serine/threonine phosphatase superfamily > PPM/PP2C Mn/Mg-dependent phosphatase families

Genes assigned to this bin (6):
- OsKitaake02g293300
- OsKitaake03g128000
- OsKitaake03g193300
- OsKitaake03g394300
- OsKitaake04g115600
- OsKitaake05g009600
